A KEGG organism pathway
Organism: Dendronephthya gigantea (soft corals) (Eukaryotes > Animals > other Eumetazoa > Cnidarians)
Projected from a reference pathway through KEGG orthologs, so not all of it need apply to this organism.

[Genes]
114532123: X-ray repair cross-complementing protein 6-like [K10884]
114541195: X-ray repair cross-complementing protein 6-like [K10884]
114526904: X-ray repair cross-complementing protein 5-like [K10885]
114541909: protein artemis-like [K10887; EC 3.1.-.-]
114536016: DNA-dependent protein kinase catalytic subunit-like [K06642; EC 2.7.11.1]
114519321: DNA polymerase lambda-like [K03512; EC 2.7.7.7, 4.2.99.-]
114517522: LOW QUALITY PROTEIN: DNA ligase 4-like [K10777; EC 6.5.1.1]
114523262: DNA repair protein XRCC4-like [K10886]
114518422: non-homologous end-joining factor 1-like [K10980]
114518935: DNA repair protein RAD50-like [K10866; EC 3.6.-.-]
114524426: double-strand break repair protein MRE11-like isoform X1 [K10865]
114516671: flap endonuclease 1-like [K04799; EC 3.1.-.-]

The pathway described above: Non-homologous end-joining - Dendronephthya gigantea (soft corals)
KEGG pathway dgt03450
Class: Genetic Information Processing > Replication and repair
